UDP-alpha-D-glucuronate biosynthesis in Prauserella rugosa

Class: Nucleotide-sugar biosynthesis. Proteins placed by automatic annotation (unreviewed entries).

Sub-pathway: UDP-alpha-D-glucuronate from UDP-alpha-D-glucose
Step 1 of 1: UDP-glucose 6-dehydrogenase (EC 1.1.1.22). Genes: JD82_03662 (A0A660CJJ1)
  UDP-alpha-D-glucose + 2 NAD(+) + H2O = UDP-alpha-D-glucuronate + 2 NADH + 3 H(+) [RHEA:23596]
